Cationic antimicrobial peptide (CAMP) resistance - Polaribacter litorisediminis
KEGG pathway plit01503
Organism: Polaribacter litorisediminis (Prokaryotes > Bacteria > Bacteroidota > Polaribacter)
Derived from the reference map by orthology, which does not show that the pathway is active here.
Class: Human Diseases > Drug resistance: antimicrobial

Cationic antimicrobial peptides (CAMPs) play an important role in host defense against microbial infection and are key components of the innate immune response. These are found among all classes of life ranging from prokaryotes to humans. In addition to the natural peptides, thousands of synthetic variants have been produced. CAMPs weaken the integrity of the bacterial inner and outer membranes and subsequently kill bacterial cells. On the other hand, bacteria have developed a number of mechanisms against CAMPs. These resistance mechanisms include decreased affinity to CAMPs by substitution of anionic cell surface constituents with cationic molecules; biosynthesis and crosslinking of cell envelope components; external trapping mechanisms that bind or neutralize the CAMPs by direct secretion of proteins, or the release of CAMPs binding molecules from the host cell surface; membrane efflux pumps; and production of peptidases.

## Interactions and regulation (reference wiring, genes placed by orthology)
  K8354_17370 [acrA]/K8354_17420 [acrA]/K8354_18360 [acrA] binds K8354_17365 [acrB]/K8354_18365 [acrB].
  The complex of K8354_17370 [acrA]/K8354_17420 [acrA]/K8354_18360 [acrA] + K8354_17365 [acrB]/K8354_18365 [acrB] binds K8354_03455 [tolC] group (K8354_03455 [tolC], K8354_07530 [tolC], K8354_11715 [tolC], K8354_15945 [tolC], K8354_17360 [tolC], K8354_18310 [tolC], K8354_18355 [tolC]).
  lpxA activates KDO2-lipid A.

## Genes
  K8354_05710: N-acetylmuramoyl-L-alanine amidase [K01448; EC 3.5.1.28]
  K8354_08525: peptidylprolyl isomerase [K03767; EC 5.2.1.8]
  K8354_09190: peptidylprolyl isomerase [K03767; EC 5.2.1.8]
  K8354_17370: efflux RND transporter periplasmic adaptor subunit [K03585]
  K8354_17420: efflux RND transporter periplasmic adaptor subunit [K03585]
  K8354_18360: efflux RND transporter periplasmic adaptor subunit [K03585]
  K8354_17365: efflux RND transporter permease subunit [K18138]
  K8354_18365: efflux RND transporter permease subunit [K18138]
  K8354_03455: TolC family protein [K12340]
  K8354_07530: TolC family protein [K12340]
  K8354_11715: TolC family protein [K12340]
  K8354_15945: TolC family protein [K12340]
  K8354_17360: TolC family protein [K12340]
  K8354_18310: TolC family protein [K12340]
  K8354_18355: TolC family protein [K12340]
  lpxA (K8354_07355): acyl-ACP--UDP-N-acetylglucosamine O-acyltransferase [K00677; EC 2.3.1.129]
